Ergothioneine biosynthesis in Streptomyces gardneri

Class: Amino-acid biosynthesis. Proteins placed by automatic annotation (unreviewed entries).

Member: glutamate--cysteine ligase (EC 6.3.2.2). Genes: egtA (SGA01_12220, A0A4Y3RFY8)
  L-cysteine + L-glutamate + ATP = gamma-L-glutamyl-L-cysteine + ADP + phosphate + H(+) [RHEA:13285]
Member: L-histidine N(alpha)-methyltransferase (EC 2.1.1.44). Genes: egtD (SGA01_12190, A0A4Y3RDS9)
  L-histidine + 3 S-adenosyl-L-methionine = hercynine + 3 S-adenosyl-L-homocysteine + 3 H(+) [RHEA:38471]
Member: gamma-glutamyl hercynylcysteine S-oxide synthase (EC 1.14.99.50). Genes: egtB (SGA01_12210, A0A4Y3RCZ3)
  gamma-L-glutamyl-L-cysteine + hercynine + O2 = gamma-L-glutamyl-hercynylcysteine S-oxide + H2O [RHEA:42672]
Member: gamma-glutamyl hercynylcysteine S-oxide hydrolase (EC 3.5.1.118). Genes: egtC (SGA01_12200, A0A4Y3RCX8)
  gamma-L-glutamyl-hercynylcysteine S-oxide + H2O = S-(hercyn-2-yl)-L-cysteine S-oxide + L-glutamate [RHEA:42684]
